Pathway: Glycosphingolipid biosynthesis - globo and isoglobo series - Argopecten irradians (bay scallop)
KEGG pathway airr00603
Organism: Argopecten irradians (bay scallop) (Eukaryotes > Animals > other Protostomes > Mollusks)
Genes are placed on KEGG's reference pathway by orthology. The organism may not use every step.
Class: Metabolism > Glycan biosynthesis and metabolism

Reactions:
Globoside => Globotriaosylceramide. H2O + Globoside <=> N-Acetyl-D-galactosamine + Globotriaosylceramide (R05963, EC 3.2.1.52). Catalysed by hexosaminidase: 138305828, 138311666, 138315351, 138315604, 138315606, 138315929, 138329665, 138333884, 138334322.
Globoside => Galactosylgloboside. UDP-D-galactose + Globoside <=> UDP + Galactosylgloboside (R05964, EC 2.4.1.-). Catalysed by beta-1,3-galactosyltransferase 5: 138305564, 138305934, 138306332, 138307752, 138316298, 138316926, 138317384, 138329469.
Galactosylgloboside => Globo-H. GDP-L-fucose + Galactosylgloboside <=> GDP + Globo-H (R05968, EC 2.4.1.69). Catalysed by galactoside 2-L-fucosyltransferase 1/2: 138305963, 138306284, 138306432, 138306816, 138309146, 138309811, 138315252, 138315583, 138320738, 138320771, 138320904, 138321545, 138322658, 138322659, 138322661, 138322662, 138326446, 138328756, 138334832, 138334931.
Forssman antigen => Globoside. H2O + Forssman antigen <=> N-Acetyl-D-galactosamine + Globoside (R05966, EC 3.2.1.49). Catalysed by alpha-N-acetylgalactosaminidase: 138304654, 138328120, 138328427, 138328429.
